Type X secretion system in Agrobacterium fabrum C58

Genome GCF_000092025.1 (Alphaproteobacteria); 2 of 6 orthologous groups present.

- ChiX, Type X secretion system peptidoglycan hydrolase component ChiX (COG6078): ATU_RS02280 (WP_010970910.1, 213 aa)
- LydA, LydA family holin, phage or type X secretion system component (COG6081): ATU_RS02290 (WP_010970912.1, 107 aa)
Not found in this genome: ChiW (COG6077), ChiY (COG6079), ChiZ (COG6080), ZliS (COG3926)
